Organism: Arabidopsis thaliana
Source: MapMan bin assignment (MapMan store resource 532)

Genes assigned to this bin (3):
- AT1G43140 (Cullin family protein)
- CUL1 (cullin 1)
- CUL2 (cullin 2)

MapMan bin: Protein homeostasis > ubiquitin-proteasome system > ubiquitin-fold protein conjugation > Cullin-based ubiquitylation complexes > SKP1-CUL1-FBX (SCF) E3 ubiquitin ligase complexes > scaffold component CUL1/CUL2
Identifier: 19.2.2.8.1.1
Parent bin: Protein homeostasis > ubiquitin-proteasome system > ubiquitin-fold protein conjugation > Cullin-based ubiquitylation complexes > SKP1-CUL1-FBX (SCF) E3 ubiquitin ligase complexes
